# Vesicle trafficking > endocytic trafficking > ESCRT-mediated sorting > ESCRT-I complex > component VPS37

Organism: Lonicera japonica
Source: MapMan bin assignment (PLAZA 5.0)

Genes assigned to this bin (2):
- Lj1A203T55
- Lj3A995G63

Identifier: 22.4.1.1.3
Parent bin: Vesicle trafficking > endocytic trafficking > ESCRT-mediated sorting > ESCRT-I complex
